AGORA2 Citrobacter sp KTE151: Sulfur metabolism
Organism: Citrobacter sp KTE151
6 reactions and 8 genes.

reaction | equation | compartment | EC | gene rule | PMID
SADT2: Sulfate adenyltransferase | ATP + GTP + H2O + sulfate → 5-adenylyl sulfate(2-) + GDP + phosphate + Diphosphate | cytosol | 2.7.7.4 | WC7_RS07625 and WC7_RS07630 | -
SULR: sulfite reductase (NADPH2) | 3 H2O + Hydrogen sulfide + 3 NADP+ ⇌ 5 H+ + 3 NADPH + Sulfite | cytosol | 1.8.2.2 | WC7_RS07605 and WC7_RS07610 | -
THSFST: Thiosulfate Sulfurtransferase | hydrogen cyanide + thiosulfate(2-) ⇌ H+ + Sulfite + thiocyanate | cytosol | 2.8.1.1 | WC7_RS03740 | -
TFMO2: FMN-dependent monooxygenase taurine | Reduced FMN + O2 + Taurine → Aminoacetaldehyde + FMN + H2O + H+ + Sulfite | cytosol | - | WC7_RS17365 | -
PAAMOR: AMP,sulfite:thioredoxin-disulfide oxidoreductase(adenosine-5-phosphosulfate-forming) | H2O + Phosphoadenosine phosphosulfate + Reduced thioredoxin → AMP + 2 H+ + phosphate + Sulfite + Oxidized thioredoxin | cytosol | 1.8.4.10 | unknown gene and WC7_RS07615 | -
TRDRr: Thioredoxin reductase (EC 1.8.1.9) | H+ + NADPH + Oxidized thioredoxin ⇌ NADP+ + Reduced thioredoxin | cytosol | 1.8.1.9 | WC7_RS17610 | -